Pathway: Phenylalanine, tyrosine and tryptophan biosynthesis - Parasphaerochaeta coccoides
KEGG pathway scc00400
Organism: Parasphaerochaeta coccoides (Prokaryotes > Bacteria > Spirochaetota > Parasphaerochaeta)
Genes are placed on KEGG's reference pathway by orthology. The organism may not use every step.
Class: Metabolism > Amino acid metabolism

[Shikimate pathway, phosphoenolpyruvate + erythrose-4P => chorismate (module M00022, complete in this genome)]
1) Phosphoenolpyruvate + D-Erythrose 4-phosphate => 2-Dehydro-3-deoxy-D-arabino-heptonate 7-phosphate. Phosphoenolpyruvate + D-Erythrose 4-phosphate + H2O <=> 2-Dehydro-3-deoxy-D-arabino-heptonate 7-phosphate + Orthophosphate (R01826, EC 2.5.1.54). Catalysed by 3-deoxy-7-phosphoheptulonate synthase: Spico_0877; 3-deoxy-7-phosphoheptulonate synthase: Spico_1823.
2) 2-Dehydro-3-deoxy-D-arabino-heptonate 7-phosphate => 3-Dehydroquinate. 2-Dehydro-3-deoxy-D-arabino-heptonate 7-phosphate <=> 3-Dehydroquinate + Orthophosphate (R03083, EC 4.2.3.4). Catalysed by 3-dehydroquinate synthase: Spico_0526.
3) 3-Dehydroquinate <=> 3-Dehydroshikimate. 3-Dehydroquinate <=> 3-Dehydroshikimate + H2O (R03084, EC 4.2.1.10). Catalysed by 3-dehydroquinate dehydratase / shikimate dehydrogenase: Spico_0687.
4) 3-Dehydroshikimate <=> Shikimate. Shikimate + NADP+ <=> 3-Dehydroshikimate + NADPH + H+ (R02413, EC 1.1.1.25). Catalysed by 3-dehydroquinate dehydratase / shikimate dehydrogenase: Spico_0687.
5) Shikimate => Shikimate 3-phosphate. ATP + Shikimate <=> ADP + Shikimate 3-phosphate (R02412, EC 2.7.1.71). Catalysed by shikimate kinase: Spico_0683.
6) Shikimate 3-phosphate <=> 5-O-(1-Carboxyvinyl)-3-phosphoshikimate. Phosphoenolpyruvate + Shikimate 3-phosphate <=> Orthophosphate + 5-O-(1-Carboxyvinyl)-3-phosphoshikimate (R03460, EC 2.5.1.19). Catalysed by 3-phosphoshikimate 1-carboxyvinyltransferase: Spico_1431.
7) 5-O-(1-Carboxyvinyl)-3-phosphoshikimate => Chorismate. 5-O-(1-Carboxyvinyl)-3-phosphoshikimate <=> Chorismate + Orthophosphate (R01714, EC 4.2.3.5). Catalysed by chorismate synthase: Spico_0684.

[Further reactions]
- Indoleglycerol phosphate <=> L-Tryptophan. L-Serine + Indoleglycerol phosphate <=> L-Tryptophan + D-Glyceraldehyde 3-phosphate + H2O (R02722, EC 4.2.1.20). Catalysed by tryptophan synthase beta chain: Spico_0870.
- Chorismate <=> Prephenate (R01715, EC 5.4.99.5). Catalysed by chorismate mutase: Spico_0550.
- Phenylpyruvate <=> L-Phenylalanine. L-Phenylalanine + 2-Oxoglutarate <=> Phenylpyruvate + L-Glutamate (R00694, EC 2.6.1.1, 2.6.1.9). Catalysed by aspartate aminotransferase: Spico_1045; histidinol-phosphate aminotransferase: Spico_1425.
- 3-(4-Hydroxyphenyl)pyruvate <=> L-Tyrosine. L-Tyrosine + 2-Oxoglutarate <=> 3-(4-Hydroxyphenyl)pyruvate + L-Glutamate (R00734, EC 2.6.1.1, 2.6.1.9). Catalysed by aspartate aminotransferase: Spico_1045; histidinol-phosphate aminotransferase: Spico_1425.
- Indoleglycerol phosphate <=> Indole. Indoleglycerol phosphate <=> Indole + D-Glyceraldehyde 3-phosphate (R02340, EC 4.2.1.20). Catalysed by tryptophan synthase beta chain: Spico_0870.
- Indole => L-Tryptophan. L-Serine + Indole <=> L-Tryptophan + H2O (R00674, EC 4.2.1.20). Catalysed by tryptophan synthase beta chain: Spico_0870.

[Compounds on the reference map, across all species]
Phosphoenolpyruvate; L-Tryptophan; L-Phenylalanine; L-Tyrosine; Anthranilate; 5-Phospho-alpha-D-ribose 1-diphosphate; Phenylpyruvate; 3,4-Dihydroxybenzoate; Chorismate; Prephenate; D-Erythrose 4-phosphate; Quinate; D-Fructose 1,6-bisphosphate; L-Aspartate 4-semialdehyde; Indole; Shikimate; 3-Hydroxybenzoate; L-Arogenate; 3-Dehydroquinate; D-Fructose 1-phosphate; 3-(4-Hydroxyphenyl)pyruvate; 5-O-(1-Carboxyvinyl)-3-phosphoshikimate; 1-(2-Carboxyphenylamino)-1-deoxy-D-ribulose 5-phosphate; 3-Dehydroshikimate; Shikimate 3-phosphate; Indoleglycerol phosphate; N-(5-Phospho-D-ribosyl)anthranilate; 2-Dehydro-3-deoxy-D-arabino-heptonate 7-phosphate; 6-Deoxy-5-ketofructose 1-phosphate; 2-Amino-3,7-dideoxy-D-threo-hept-6-ulosonic acid; L-Homophenylalanine; 2-Oxo-4-phenylbutyric acid; 2-Benzylmalic acid; 3-Benzylmalic acid; (4R,5R)-4,5-Dihydroxycyclohexa-1(6),2-diene-1-carboxylate

[Modules complete in this genome]
- Shikimate pathway, phosphoenolpyruvate + erythrose-4P => chorismate (M00022)

[Related pathways]
- Glycolysis / Gluconeogenesis; Pentose phosphate pathway; Ubiquinone and other terpenoid-quinone biosynthesis; Tyrosine metabolism; Phenylalanine metabolism; Tryptophan metabolism; Carbon fixation by Calvin cycle; Folate biosynthesis
